# SLC25A52
Organism: Homo sapiens
Evidence: text mining, prediction, high-throughput screens or automatic expansion of pathway diagrams; not curated as such by hand
Identifier: Q3SY17
Protein name: Mitochondrial nicotinamide adenine dinucleotide transporter SLC25A52

Text-mined or predicted regulation:
1. Transcription factors without a cited paper, each regulates transcription of SLC25A52: CTCF, EGR1, FOS, FOXA1, GATA3, HNF4A, TFAP2C [PAZAR, DoRothEA confidence D]

Intercellular roles and location: intracellular, receptor, transmembrane